Protein ubiquitination in Bombus bifarius

Class: Protein modification. Proteins placed by automatic annotation (unreviewed entries).

Other members. Genes: LOC117204260 (A0A6P8LBB2), LOC117204381 (A0A6P8LBZ5), LOC117206171 (A0A6P8LL12), LOC117204043 (A0A6P8LNV6), LOC117204170 (A0A6P8LPL0), LOC117207863 (A0A6P8LTW5), LOC117208328 (A0A6P8LWA8), LOC117207010 (A0A6P8LWB6), LOC117207757 (A0A6P8M0H6), LOC117209670 (A0A6P8M2V7), LOC117207256 (A0A6P8M5E2), LOC117208544 (A0A6P8M5S6), LOC117207385 (A0A6P8M644), LOC117205270 (A0A6P8M9V7), LOC117211502 (A0A6P8MC43), LOC117211546 (A0A6P8MCA7), LOC117208758 (A0A6P8MCU6), LOC117206159 (A0A6P8MES8), LOC117206162 (A0A6P8MET4), LOC117209153 (A0A6P8MET7), LOC117205707 (A0A6P8MF46), LOC117212223 (A0A6P8MFV9), LOC117212387 (A0A6P8MH00), LOC117210458 (A0A6P8MJ21), LOC117210074 (A0A6P8MJY2), LOC117206969 (A0A6P8MKU3), LOC117211053 (A0A6P8MNC5), LOC117207780 (A0A6P8MPG5), LOC117208114 (A0A6P8MR35), LOC117211752 (A0A6P8MTZ0), LOC117212187 (A0A6P8MV82), LOC117212105 (A0A6P8MWZ1), LOC117212799 (A0A6P8MYX1), LOC117216762 (A0A6P8N0L2), LOC117213081 (A0A6P8N0L3), LOC117213500 (A0A6P8N289), LOC117217149 (A0A6P8N2M0), LOC117217213 (A0A6P8N2Y0), LOC117211395 (A0A6P8N930), LOC117211721 (A0A6P8NBB7), LOC117212199 (A0A6P8NDK4), LOC117216800 (A0A6P8NEV7), LOC117213564 (A0A6P8NKC7), LOC117214415 (A0A6P8NPP5), LOC117214336 (A0A6P8NQ95), LOC117217281 (A0A6P8P321)
